L-methionine salvage cycle I (bacteria and plants)

Organism: Solanum lycopersicum
Source: TomatoCyc table of 20230103 (computationally predicted pathway/genome database)

Steps:
[S-adenosyl-L-methionine biosynthesis]
1. ATP + L-methionine + H2O => S-adenosyl-L-methionine + phosphate + diphosphate (EC 2.5.1.6; S-ADENMETSYN-RXN)
   enzyme: methionine adenosyltransferase, encoded by Solyc01g101060.4, Solyc09g008280.2, Solyc10g083970.1, Solyc12g099000.3
[spermidine biosynthesis I]
2. S-adenosyl-L-methionine + H+ => S-adenosyl 3-(methylsulfanyl)propylamine + CO2 (EC 4.1.1.50; SAMDECARB-RXN)
   enzyme: S-adenosylmethionine decarboxylase, encoded by Solyc01g010050.3, Solyc01g080380.5, Solyc02g089610.2, Solyc05g010420.2, Solyc06g054460.1
3. putrescine + S-adenosyl 3-(methylsulfanyl)propylamine => H+ + spermidine + S-methyl-5'-thioadenosine (EC 2.5.1.16; SPERMIDINESYN-RXN)
   enzyme: spermidine synthase, encoded by Solyc04g026030.3, Solyc05g005710.4, Solyc06g053520.4
[S-methyl-5'-thioadenosine degradation I]
4. S-methyl-5'-thioadenosine + H2O => 5-(methylsulfanyl)-D-ribose + adenine (EC 3.2.2.9, 3.2.2.16; METHYLTHIOADENOSINE-NUCLEOSIDASE-RXN)
   enzyme: 5'-methylthioadenosine nucleosidase, encoded by Solyc01g111060.4
5. ATP + 5-(methylsulfanyl)-D-ribose => H+ + ADP + S-methyl-5-thio-α-D-ribose 1-phosphate (EC 2.7.1.100; 5-METHYLTHIORIBOSE-KINASE-RXN)
   enzyme: MTR kinase, encoded by Solyc01g107550.3

Genes (14): SAM1, SAM3, Solyc10g083970, SAM2, Solyc01g010050, Solyc01g080380, Solyc02g089610, SAMDC, Solyc06g054460, Solyc04g026030, SPDSYN, Solyc06g053520, Solyc01g111060, Solyc01g107550

Identifier: PWY-7528
Synonyms: 5'-methylthioadenosine cycle; MTA cycle; Yang cycle
Pathway class: L-methionine Salvage
Sub-pathways: S-methyl-5'-thioadenosine degradation I; spermidine biosynthesis I; S-adenosyl-L-methionine biosynthesis
Evidence in the reference record: computational

Summary (from the reference record of this pathway):
The biosynthesis of several important metabolites involves the consumption of L-methionine through the utilization of S-adenosyl-L-methionine (SAM), in a reaction that releases S-methyl-5'-thioadenosine (MTA). These metabilites include polyamines (see spermine biosynthesis, spermidine biosynthesis I and aminopropylcadaverine biosynthesis), ethene (see ethylene biosynthesis I (plants)), and bacterial auto-inducers (see autoinducer AI-1 biosynthesis). S-methyl-5'-thioadenosine is a strong inhibitor of polyamine biosynthesis and transmethylation reactions, and its concentration is tightly regulated through the methionine salvage cycle, where MTA is recycled through a series of reactions back to L-methionine. The methionine salvage pathway, also called the Yang cycle, is present with some variations in all types of organisms [PMID 19946895] (Escherichia coli is a notorious exception). It has been partially characterized from a number of organisms, including bacteria [PMID 8227039, 7852397, 8694776, 9880484, 11371200], plants, yeast [PMID 3906034], protozoal parasites [PMID 8585735, 11443076] and rat [PMID 7007366, 7068632, 7852397]. The pathway was best studied in the Gram-negative bacterium Klebsiella pneumoniae. While most of the pathway is conserved among all organisms, several variants exist that differ in the initial steps of the pathway, between S-methyl-5'-thioadenosine (MTA) and 5-(methylthio)ribulose 1-phosphate (MTRP). These variants, describing bacteria and plants, higher eukaryotes, and protozoa, are described by several pathways under S-methyl-5'-thioadenosine Degradation. This metabolic differences in the early steps of the methionine salvage pathway are being exploited for developing new drugs targeted against pathogenic microorganisms [PMID 2854458, 2153115, 1929327]. Several variants of the methionine salvage cycle are available in MetaCyc. The pathway shown here operates in bacteria and plants and includes polyamine biosynthesis. About This Pathway The pathway shown here depicts the formation of MTA by the production of the polyamine spermidine, although MTA is also formed during the biosynthesis of other polyamines. Unlike in higher eukaryotes, where the recycling of MTA to methionine starts with phosphorolytic cleavage by EC 2.4.2.28, S-methyl-5′-thioadenosine phosphorylase to yield S-(methyl-5-thio-α-D-ribose 1-phosphate, in most bacteria and plants this conversion is achieved by the action of two enzymes - EC 3.2.2.16, methylthioadenosine nucleosidase and EC 2.7.1.100, S-methyl-5-thioribose kinase, via the intermediate S-methyl-5-thio-D-ribose [PMID 8694776, 10574451] (see S-methyl-5'-thioadenosine degradation I). Once S-(methyl-5-thio-α-D-ribose 1-phosphate is formed, it is recycled back to L-methionine in 6 steps, comprising an isomerase, a dehydratase, an enolase, a phosphatase, an oxygenase, and a transaminase. The last enzyme, a glutamine-dependent transaminase, produces the byproduct 2-oxoglutaramate, which is believed to be toxic. Thus an additional enzyme, an ω-amidase that converts the latter to 2-oxoglutarate, is also considered a part of the pathway [PMID 24837359]. A few notes of interest about the enzymes of this pathway At least in some strains, such as Bacillus subtilis, EC 5.3.2.5, 2,3-diketo-5-methylthiopentyl-1-phosphate enolase, is a one of the few members of the RubisCO protein family [PMID 17352497]. The reaction catalyzed by EC 1.13.11.54, acireductone dioxygenase [iron(II)-requiring], can occur non-enzymatically in the presence of air. It is yet unknown whether the non-enzymatic reaction occurs in vivo [PMID 7852397]. If the enzyme that usually catalyzes this reaction binds a Ni2+ instead of Fe2+, it catalyzes a different reaction (EC 1.13.11.53, acireductone dioxygenase (Ni2+-requiring)), forming a shunt of the methionine salvage pathway (see 3-methylthiopropanoate biosynthesis) [PMID 7852397, 9880484, 11371200]. While the purpose of this shunt is yet unknown, it has been suggested that it may provide a mechanism for regulating L-methionine levels in vivo [PMID 11371200]. In some organisms, such as Klebsiella oxytoca, the reactions catalyzed by EC 5.3.2.5, 2,3-diketo-5-methylthiopentyl-1-phosphate enolase (MtnW) and EC 3.1.3.87, 2-hydroxy-3-keto-5-methylthiopentenyl-1-phosphate phosphatase (MtnX) are catalyzed by a single enzyme, EC 3.1.3.77, acireductone synthase (MtnC).
